# Acarbose and validamycin biosynthesis - Kineothrix sp. MB12-C1
KEGG pathway kib00525
Organism: Kineothrix sp. MB12-C1 (Prokaryotes > Bacteria > Clostridia > Kineothrix)
Derived from the reference map by orthology, which does not show that the pathway is active here.
Only part of this genome's gene assignments is listed here.
Class: Metabolism > Biosynthesis of other secondary metabolites

[Reactions]
* D-Glucose 1-phosphate => dTDP-glucose. dTTP + D-Glucose 1-phosphate <=> Diphosphate + dTDP-glucose (R02328, EC 2.7.7.24). Catalysed by glucose-1-phosphate thymidylyltransferase: rfbA (RBB56_12910).
* dTDP-glucose => dTDP-4-oxo-6-deoxy-D-glucose. dTDP-glucose <=> dTDP-4-oxo-6-deoxy-D-glucose + H2O (R06513, EC 4.2.1.46). Catalysed by dTDP-glucose 4,6-dehydratase: rfbB (RBB56_12905).
